# Terbinafine Metabolism (SMP0125122, PW126660)

Organism: Homo sapiens
Category: Metabolite Pathway / Metabolic

## Description
Terbinafine can be taken orally as a pill. This pill is digested then transported from the intestine into the intestinal epithelial cell possibly via solute carrier family 15 member 1, one of 3 drug transporters into epithelial cells. It is then transported into blood vessels via ATP-binding cassette sub-family C member 3. Once in the blood it travels to the liver where it inhibits squalene monoxygenase, despite having a higher affinity for fungal squalene monoxygenase. In homo sapiens squalene monooxygenase is essential in the biosynthesis of Cholesterol. Like in fungal cells it catalyzes the synthesis of (S)-2,3-epoxysqualene from squalene. (S)-2,3-Epoxysqualene is then catalyzed by lanosterol synthase into lanosterol which then continues into cholesterol biosynthesis. Cholesterol, like ergosterol is essential in membrane integrity by synthesizing fatty acids. It also produces steroid hormones, bile acids, and vitamin D. A lack of cholesterol can cause cholesterol jaundice. The inhibition of squalene monooxygenese causes a increased concentration of squalene which in high concentrations is toxic to the liver. This can cause liver damage or liver death. Terbinafine also inhibits Cytochrome P450 2D6 which is an enzyme present in pregnancy. It is used in the metabolism of fatty acids, steroids and retinoids. For this reason Terbinafine isn't recommended for pregnant people. Terbinafine is metabolized into many different metabolites. Terbinafine is metabolized by CYP450 1A2, 2B6, 2C8, 2C9, and 2C19 to make hydroxyterbinafine which is metabolized into N-Desmethylhydroxyterbinafine by CYP450 3A4, 2B6, 1A2, 2C9, 2C8, and 2C19; and it is metabolized into Carboxyterbinafine by CYP450 1A2, 2B6, 2C8, 2C9, and 2C19. Terbinafine is then also metabolized into N-Desmethylterbinafine by CYP450 2C9, 2C8, 1A2, 2B6, 2C19, and 3A4 which is dihydroxylated into 2 different dihydrodial derivatives as well as being metabolized into N-Desmethylhydroxyterbinafine by CYP450 1A2, 2B6, 2C8, 2C9, and 2C19. Terbinafine is also metabolized into 1-Naphthaldehyde with the same enzymes as N-Desmethylterbinafine. This is predicted by biotransformer to be metabolized into 1-Nahthalenemethanol by CYP450 3A4 and 1-Naphthoic acid by CYP450 1A2. Finally Terbinafine can be dihydroxylated to two different dihydrodiols which are N-demethylated into desmethyldihydrodiol. These metabolites are transported back into the blood where they travel to the kidneys and are excreted through the urine. 80% is excreted in the urine. The remaining 20% of metabolites are transported from the liver into the bile ducts which travels through the ducts into the intestine where they are excreted through the feces. Terbinafine is not present in the urine.

## Proteins
Squalene monooxygenase (SQLE, Q14534); Solute carrier organic anion transporter family member 1B1 (SLCO1B1, Q9Y6L6); Solute carrier family 22 member 5 (SLC22A5, O76082); Cytochrome P450 1A2 (CYP1A2, P05177); Cytochrome P450 2C19 (CYP2C19, P33261); Cytochrome P450 3A4 (CYP3A4, P08684); Cytochrome P450 2C9 (CYP2C9, P11712); Squalene synthase (FDFT1, P37268); Cytochrome P450 2C8 (CYP2C8, P10632); Cytochrome P450 2B6 (CYP2B6, P20813)

## Genes in the diagram
ABCC3

## Compounds and other labels in the diagram
(S)-2,3-Epoxysqualene; 1-Naphthaldehyde; Carbo; Cholesterol; FAD; Farnesyl pyrophosphate; Fatty Acids; Hydrogen Ion; Liver; Magnesium; NADP; NADPH; Oxygen; Pyrophosphate; Squalene; Terbinafine; Water

## Reactions among these elements
1. 2 Farnesyl pyrophosphate + NADPH => Squalene + NADP + 2 Pyrophosphate; catalysed by Squalene synthase (FDFT1), squalene synthase
2. Squalene + Oxygen + NADPH => (S)-2,3-Epoxysqualene + Water + NADP; catalysed by Squalene monooxygenase (SQLE), squalene monooxygenase

## References
PMID 29126136, PMID 2575218, PMID 3755823, PMID 3462722, PMID 11470993, PMID 15190123, PMID 2573390, PMID 11950794